Organism: Ciona savignyi. Proteins placed by automatic annotation (unreviewed entries).

Sub-pathway: myo-inositol from D-glucose 6-phosphate
Step 2 of 2: inositol-phosphate phosphatase (EC 3.1.3.25). Genes: ENSCSAVG00000010709.1 (H2ZKT7)
  a myo-inositol phosphate + H2O = myo-inositol + phosphate [RHEA:24056]

Pathway: myo-inositol biosynthesis (polyol metabolism) in Ciona savignyi.
